L-isoleucine biosynthesis in Streptomyces regalis

Class: Amino-acid biosynthesis. Proteins placed by automatic annotation (unreviewed entries).

Sub-pathway: 2-oxobutanoate from pyruvate
Step 1 of 3: (R)-citramalate synthase (EC 2.3.3.21). Genes: ADL12_33215 (A0A101JFQ2)
  pyruvate + acetyl-CoA + H2O = (3R)-citramalate + CoA + H(+) [RHEA:19045]

Sub-pathway: L-isoleucine from 2-oxobutanoate
Step 1 of 4: acetolactate synthase (EC 2.2.1.6). Genes: ADL12_33085 (A0A101JFV6), ADL12_33080 (A0A117MMU3)
  2 pyruvate + H(+) = (2S)-2-acetolactate + CO2 [RHEA:25249]
Step 2 of 4: ketol-acid reductoisomerase (NADP(+)) (EC 1.1.1.86); ketol-acid reductoisomerase [NAD(P)(+)] (EC 1.1.1.383). Genes: ilvC (ADL12_33090, A0A117MMV0)
  (2R)-2,3-dihydroxy-3-methylbutanoate + NADP(+) = (2S)-2-acetolactate + NADPH + H(+) [RHEA:22068]
  (2R,3R)-2,3-dihydroxy-3-methylpentanoate + NADP(+) = (S)-2-ethyl-2-hydroxy-3-oxobutanoate + NADPH + H(+) [RHEA:13493]
Step 3 of 4: dihydroxy-acid dehydratase (EC 4.2.1.9). Genes: ilvD (ADL12_14040, A0A0X3V5S0)
  (2R,3R)-2,3-dihydroxy-3-methylpentanoate = (S)-3-methyl-2-oxopentanoate + H2O [RHEA:27694]
  (2R)-2,3-dihydroxy-3-methylbutanoate = 3-methyl-2-oxobutanoate + H2O [RHEA:24809]
Step 4 of 4: branched-chain-amino-acid transaminase (EC 2.6.1.42). Genes: ADL12_33165 (A0A117MMV9)
  L-leucine + 2-oxoglutarate = 4-methyl-2-oxopentanoate + L-glutamate [RHEA:18321]
  L-valine + 2-oxoglutarate = 3-methyl-2-oxobutanoate + L-glutamate [RHEA:24813]
  L-isoleucine + 2-oxoglutarate = (S)-3-methyl-2-oxopentanoate + L-glutamate [RHEA:24801]

Not placed at a step:
Other members. Genes: ADL12_02580 (A0A0X3VNM6)
